# Vesicle trafficking > endocytic trafficking > ESCRT-mediated sorting

Organism: Allium sativum
Source: MapMan bin assignment (PLAZA 5.0)

Vesicle trafficking > endocytic trafficking > ESCRT-mediated sorting > ESCRT-I complex (9):
Asa5G00846, Asa3G02040, Asa1G00466, Asa1G00663, Asa3G02041, Asa4G05093, Asa7G03302, Asa6G05071, Asa3G04287

Vesicle trafficking > endocytic trafficking > ESCRT-mediated sorting > ESCRT-II complex (7):
Asa3G00448 Asa3G01820 Asa3G01486 Asa3G00447 Asa3G05048 Asa5G02748 Asa3G05049

Vesicle trafficking > endocytic trafficking > ESCRT-mediated sorting > ESCRT-III complex (14):
- Asa0G03992
- Asa6G02827
- Asa1G01925
- Asa4G06130
- Asa6G05653
- Asa0G02369
- Asa5G01589
- Asa7G03175
- Asa2G06606
- Asa7G03176
- Asa8G04428
- Asa6G01011
- Asa7G04486
- Asa1G00998

Vesicle trafficking > endocytic trafficking > ESCRT-mediated sorting > VPS4-VTA1 ESCRT-disassembly complex (4):
Asa3G04170, Asa5G05249, Asa3G02207, Asa7G06852

Vesicle trafficking > endocytic trafficking > ESCRT-mediated sorting > ESCRT-regulatory factor (ISTL) (8):
Asa0G00413, Asa1G01935, Asa3G02765, Asa3G03648, Asa4G05943, Asa5G05906, Asa6G06473, Asa7G03512

Identifier: 22.4.1
Parent bin: Vesicle trafficking > endocytic trafficking
Child terms with annotated genes: Vesicle trafficking > endocytic trafficking > ESCRT-mediated sorting > ESCRT-I complex (9); Vesicle trafficking > endocytic trafficking > ESCRT-mediated sorting > ESCRT-II complex (7); Vesicle trafficking > endocytic trafficking > ESCRT-mediated sorting > ESCRT-III complex (14); Vesicle trafficking > endocytic trafficking > ESCRT-mediated sorting > VPS4-VTA1 ESCRT-disassembly complex (4); Vesicle trafficking > endocytic trafficking > ESCRT-mediated sorting > ESCRT-regulatory factor (ISTL) (8)
